EMBL GEMs Sphingobium japonicum UT26S: Valine, leucine, and isoleucine metabolism
Organism: Sphingobium japonicum UT26S
18 reactions and 18 genes.
The model file names no subsystems; reactions are grouped by the subsystem or pathway that their identifiers have in BiGG, VMH, KEGG or MetaCyc, so a group may be only a fragment of its pathway.

- H2O + (S)-3-Hydroxyisobutyryl-CoA → CoA + H+ + 3-Hydroxy-2-methylpropanoate in the cytosol. 3-hydroxyisobutyryl-CoA hydrolase (EC 3.1.2.4), encoded by SJA_RS11515 [WP_013040641_1] or SJA_RS06320 [WP_041385800_1].
- NAD+ + 3-Hydroxy-2-methylpropanoate → H+ + NADH + (S)-Methylmalonate semialdehyde in the cytosol. 3-hydroxyisobutyrate dehydrogenase (EC 1.1.1.35), encoded by SJA_RS07170 [WP_007688461_1] or mmsB [WP_013040359_1].
- H+ + 2 Pyruvate → (S)-2-Acetolactate + CO2 in the cytosol. Acetolactate synthase (EC 2.2.1.6), encoded by ilvN [WP_007682086_1] and SJA_RS06910 [WP_013039840_1].
- (R)-2,3-Dihydroxy-3-methylbutanoate + NADP+ ⇌ (S)-2-Acetolactate + H+ + NADPH in the cytosol. Ketol-acid reductoisomerase (2,3-dihydroxy-3-methylbutanoate) (EC 1.1.1.86), encoded by ilvC [WP_013039839_1].
- O2 + 2 Isobutyryl-CoA → 2 H2O + 2 2-Methylprop-2-enoyl-CoA in the cytosol. Acyl CoA dehydrogenase  isobutyryl CoA (EC 1.3.99.2), encoded by WP_013038780.1 or WP_020819546.1.
- (R)-2,3-Dihydroxy-3-methylbutanoate → 3-Methyl-2-oxobutanoate + H2O in the cytosol. Dihydroxy-acid dehydratase (2,3-dihydroxy-3-methylbutanoate) (EC 4.2.1.9), encoded by SJA_RS13120 [WP_007681938_1] or ilvD [WP_007688035_1] or SJA_RS02830 [WP_013039151_1].
- 3-Methyl-2-oxobutanoate + Acetyl-CoA + H2O → 3-Carboxy-3-hydroxy-4-methylpentanoate + CoA + H+ in the cytosol. 2-isopropylmalate synthase (EC 2.3.3.13), encoded by leuA [WP_013039837_1].
- 2-Isopropylmaleate + H2O ⇌ 3-Carboxy-3-hydroxy-4-methylpentanoate in the cytosol. 2-isopropylmalate hydratase (EC 4.2.1.33), encoded by leuC [WP_013040974_1] or (leuD [WP_007685530_1] and leuC [WP_013040974_1]).
- 2-Oxoglutarate + L-Valine ⇌ 3-Methyl-2-oxobutanoate + L-Glutamate in the cytosol. Valine transaminase (EC 2.6.1.6), encoded by SJA_RS16000 [WP_007684367_1].
- 2-Oxoglutarate + L-Isoleucine ⇌ (S)-3-Methyl-2-oxopentanoate + L-Glutamate in the cytosol. Isoleucine transaminase (EC 2.6.1.42), encoded by SJA_RS16000 [WP_007684367_1].
- 2-Oxoglutarate + L-Leucine ⇌ 4-Methyl-2-oxopentanoate + L-Glutamate in the cytosol. Leucine transaminase (EC 2.6.1.67), encoded by SJA_RS16000 [WP_007684367_1].
- 3-Carboxy-2-hydroxy-4-methylpentanoate + NAD+ → 3-Carboxy-4-methyl-2-oxopentanoate + H+ + NADH in the cytosol. 3-isopropylmalate dehydrogenase (EC 1.1.1.85), encoded by leuB [WP_013040496_1].
- 3-Carboxy-4-methyl-2-oxopentanoate + H+ → 4-Methyl-2-oxopentanoate + CO2 in the cytosol. 2-Oxo-4-methyl-3-carboxypentanoate decarboxylation (EC 1.1.1.85), spontaneous (no gene).
- 3-Carboxy-2-hydroxy-4-methylpentanoate ⇌ 2-Isopropylmaleate + H2O in the cytosol. 3-isopropylmalate dehydratase (EC 4.2.1.33), encoded by leuC [WP_013040974_1] or (leuD [WP_007685530_1] and leuC [WP_013040974_1]).
- L-Threonine → 2-Oxobutanoate + Ammonium in the cytosol. L-threonine deaminase (EC 4.3.1.19), encoded by SJA_RS07175 [WP_007688463_1].
- 2-Oxobutanoate + H+ + Pyruvate → (S)-2-Aceto-2-hydroxybutanoate + CO2 in the cytosol. 2-aceto-2-hydroxybutanoate synthase (EC 2.2.1.6), encoded by ilvN [WP_007682086_1] and SJA_RS06910 [WP_013039840_1].
- (S)-2-Aceto-2-hydroxybutanoate + H+ + NADPH ⇌ (R)-2,3-Dihydroxy-3-methylpentanoate + NADP+ in the cytosol. Ketol-acid reductoisomerase (2-Acetolactate) (EC 1.1.1.86), encoded by ilvC [WP_013039839_1].
- (R)-2,3-Dihydroxy-3-methylpentanoate → (S)-3-Methyl-2-oxopentanoate + H2O in the cytosol. Dihydroxy-acid dehydratase (2,3-dihydroxy-3-methylpentanoate) (EC 4.2.1.9), encoded by SJA_RS13120 [WP_007681938_1] or ilvD [WP_007688035_1] or SJA_RS02830 [WP_013039151_1].